Organism: Neobacillus piezotolerans. Proteins placed by automatic annotation (unreviewed entries).

Member: thymidylate synthase (EC 2.1.1.45). Genes: thyA (DRW41_12910, A0A3D8GQ29)
  dUMP + (6R)-5,10-methylene-5,6,7,8-tetrahydrofolate = 7,8-dihydrofolate + dTMP [RHEA:12104]

Pathway: dTTP biosynthesis (pyrimidine metabolism) in Neobacillus piezotolerans.
